Chorismate biosynthesis in Slackia heliotrinireducens DSM 20476

Class: Metabolic intermediate biosynthesis. Proteins placed by automatic annotation (unreviewed entries).

Sub-pathway: chorismate from D-erythrose 4-phosphate and phosphoenolpyruvate
Step 2 of 7: 3-dehydroquinate synthase (EC 4.2.3.4). Genes: aroB (Shel_10210, C7N571)
  7-phospho-2-dehydro-3-deoxy-D-arabino-heptonate = 3-dehydroquinate + phosphate [RHEA:21968]
Step 3 of 7: 3-dehydroquinate dehydratase (EC 4.2.1.10). Genes: aroD (Shel_06550, C7N3X3)
  3-dehydroquinate = 3-dehydroshikimate + H2O [RHEA:21096]
Step 4 of 7: shikimate dehydrogenase (NADP(+)) (EC 1.1.1.25). Genes: aroE (Shel_06560, C7N3X4)
  shikimate + NADP(+) = 3-dehydroshikimate + NADPH + H(+) [RHEA:17737]
Step 5 of 7: shikimate kinase (EC 2.7.1.71). Genes: aroK (Shel_06600, C7N3X8), aroK (Shel_07850, C7N4K6)
  shikimate + ATP = 3-phosphoshikimate + ADP + H(+) [RHEA:13121]
Step 6 of 7: 3-phosphoshikimate 1-carboxyvinyltransferase (EC 2.5.1.19). Genes: aroA (Shel_09650, C7N518)
  3-phosphoshikimate + phosphoenolpyruvate = 5-O-(1-carboxyvinyl)-3-phosphoshikimate + phosphate [RHEA:21256]
Step 7 of 7: chorismate synthase (EC 4.2.3.5). Genes: aroC (Shel_10150, C7N567)
  5-O-(1-carboxyvinyl)-3-phosphoshikimate = chorismate + phosphate [RHEA:21020]
